Organism: Tenacibaculum gallaicum. Proteins placed by automatic annotation (unreviewed entries).

Sub-pathway: 7,8-diaminononanoate from 8-amino-7-oxononanoate (SAM route)
Step 1 of 1: adenosylmethionine--8-amino-7-oxononanoate transaminase (EC 2.6.1.62). Genes: bioA (C7448_101625, A0A3E0ICW4)
  (8S)-8-amino-7-oxononanoate + S-adenosyl-L-methionine = S-adenosyl-4-methylsulfanyl-2-oxobutanoate + (7R,8S)-7,8-diammoniononanoate [RHEA:16861]

Sub-pathway: biotin from 7,8-diaminononanoate
Step 1 of 2: dethiobiotin synthase (EC 6.3.3.3). Genes: bioD (C7448_101627, A0A3E0IDX0)
  (7R,8S)-7,8-diammoniononanoate + CO2 + ATP = (4R,5S)-dethiobiotin + ADP + phosphate + 3 H(+) [RHEA:15805]
Step 2 of 2: biotin synthase (EC 2.8.1.6). Genes: bioB (C7448_101622, A0A3E0ID23)
  (4R,5S)-dethiobiotin + (sulfur carrier)-SH + 2 reduced [2Fe-2S]-[ferredoxin] + 2 S-adenosyl-L-methionine = (sulfur carrier)-H + biotin + 2 5'-deoxyadenosine + 2 L-methionine + 2 oxidized [2Fe-2S]-[ferredoxin] [RHEA:22060]

Pathway: biotin biosynthesis (cofactor biosynthesis) in Tenacibaculum gallaicum.
